A KEGG organism pathway
Organism: Brachybacterium faecium (Prokaryotes > Bacteria > Actinomycetota > Brachybacterium)
Projected from a reference pathway through KEGG orthologs, so not all of it need apply to this organism.

[Reactions]
  2-Oxo-3-hydroxy-4-phosphobutanoate <=> O-Phospho-4-hydroxy-L-threonine. O-Phospho-4-hydroxy-L-threonine + 2-Oxoglutarate <=> 2-Oxo-3-hydroxy-4-phosphobutanoate + L-Glutamate (R05085, EC 2.6.1.52). Catalysed by phosphoserine aminotransferase: Bfae_13530.
  Pyridoxine phosphate => Pyridoxal phosphate. Pyridoxine phosphate + Oxygen <=> Hydrogen peroxide + Pyridoxal phosphate (R00278, EC 1.4.3.5). Catalysed by pyridoxamine 5'-phosphate oxidase: Bfae_30330.
  D-Ribose 5-phosphate + D-Glyceraldehyde 3-phosphate + L-Glutamine => Pyridoxal phosphate. D-Ribose 5-phosphate + D-Glyceraldehyde 3-phosphate + L-Glutamine <=> Pyridoxal phosphate + L-Glutamate + 3 H2O + Orthophosphate (R10089, EC 4.3.3.6). Catalysed by pyridoxal 5'-phosphate synthase pdxS subunit: Bfae_00350.
  O-Phospho-4-hydroxy-L-threonine => 4-Hydroxy-L-threonine. O-Phospho-4-hydroxy-L-threonine + H2O <=> 4-Hydroxy-L-threonine + Orthophosphate (R05086, EC 4.2.3.1). Catalysed by threonine synthase: Bfae_19330.
  Pyridoxal => Pyridoxal phosphate. ATP + Pyridoxal <=> ADP + Pyridoxal phosphate (R00174, EC 2.7.1.35). Catalysed by pyridoxine kinase: Bfae_30100.
  Pyridoxine <=> Pyridoxal. Pyridoxine + Oxygen <=> Pyridoxal + Hydrogen peroxide (R01711, EC 1.4.3.5). Catalysed by pyridoxamine 5'-phosphate oxidase: Bfae_30330.
  Pyridoxine => Pyridoxine phosphate. ATP + Pyridoxine <=> ADP + Pyridoxine phosphate (R01909, EC 2.7.1.35). Catalysed by pyridoxine kinase: Bfae_30100.
  Pyridoxamine phosphate => Pyridoxal phosphate. Pyridoxamine phosphate + H2O + Oxygen <=> Pyridoxal phosphate + Ammonia + Hydrogen peroxide (R00277, EC 1.4.3.5). Catalysed by pyridoxamine 5'-phosphate oxidase: Bfae_30330.
  Pyridoxamine <=> Pyridoxal. Pyridoxamine + H2O + Oxygen <=> Pyridoxal + Ammonia + Hydrogen peroxide (R01710, EC 1.4.3.5). Catalysed by pyridoxamine 5'-phosphate oxidase: Bfae_30330.
  Pyridoxamine => Pyridoxamine phosphate. ATP + Pyridoxamine <=> ADP + Pyridoxamine phosphate (R02493, EC 2.7.1.35). Catalysed by pyridoxine kinase: Bfae_30100.

The pathway described above: Vitamin B6 metabolism - Brachybacterium faecium
KEGG pathway bfa00750
Class: Metabolism > Metabolism of cofactors and vitamins
